hydroxymethylpyrimidine salvage

Organism: Anacardium occidentale
Source: CashewCyc enzyme list, placed on PMN pathways by enzyme name (computationally predicted pathway/genome database)

Identifier: PWY-6910
Synonyms: HMP salvage
Pathway class: Thiamine Diphosphate Salvage
Linked pathways: 4-amino-2-methyl-5-(diphosphooxymethyl)pyrimidine -> hydroxymethylpyrimidine salvage -> 4-amino-2-methyl-5-diphosphomethylpyrimidine biosynthesis
Evidence in the reference record: experimental

Summary (from the reference record of this pathway):
General Background Thiamin diphosphate, also known as vitamin B1, is known to play a fundamental role in energy metabolism. It is an essential cofactor for a variety of enzymes such as transketolase, pyruvate dehydrogenase, pyruvate decarboxylase, and α-ketoglutarate dehydrogenase [PMID 15326535]. Its discovery followed from the original early research on the anti-beriberi factor found in rice bran. Beriberi, a neurological disease, was particularly prevalent in Asia, where the refining of rice resulted in the removal of the thiamin-containing husk. Thiamin is synthesized de novo by microorganisms, plants and some lower eukaryotes (e.g. Plasmodium), but not by higher eukaryotes, which must obtain it through their diet. About This Pathway Since the de novo biosynthesis of thiamin diphosphate is a very complex process, many organisms possess various salvage pathways thart enable them to rescue thiamin fragments obtained from the environment. This pathway describes the salvage of hydroxymethylpyrimidine (HMP), a degradation product of thiamin that can be generated by thiaminase enzymes. The salvaged HMP is phosphorylated to form 4-amino-2-methyl-5-diphosphomethylpyrimidine, which is incorporated into the de novo thiamin biosynthetic pathway [PMID 18054064]. In most cases the salvage reaction is catalyzed by the biosynthetic enzyme that catalyzes the following reaction, which is part of the de novo pathway.

Reactions in order:
1. ATP + 4-amino-2-methyl-5-pyrimidinemethanol => H+ + ADP + 4-amino-2-methyl-5-(phosphooxymethyl)pyrimidine (EC 2.7.1.49; OHMETPYRKIN-RXN)
   enzyme: hydroxymethylpyrimidine kinase, encoded by Anaoc.0003s0986
2. 4-amino-2-methyl-5-(phosphooxymethyl)pyrimidine + ATP => 4-amino-2-methyl-5-(diphosphooxymethyl)pyrimidine + ADP (EC 2.7.4.7; PYRIMSYN3-RXN)
   enzyme: phosphomethylpyrimidine kinase, encoded by Anaoc.0003s0986

Genes (1): Anaoc.0003s0986
